Organism: Miscanthus sinensis
Source: MapMan bin assignment (PLAZA 5.0)

Genes assigned to this bin (4):
Misin05G173100 Misin06G165600 Misin16G260800 Misin17G269500

MapMan bin: Multi-process regulation > circadian clock system > evening element regulation > Evening Complex (EC) > component ELF3
Identifier: 27.1.6.3.2
Parent bin: Multi-process regulation > circadian clock system > evening element regulation > Evening Complex (EC)
